CDP-diacylglycerol biosynthesis in Pectinatus cerevisiiphilus

Class: Phospholipid metabolism. Proteins placed by automatic annotation (unreviewed entries).

Sub-pathway: CDP-diacylglycerol from sn-glycerol 3-phosphate
Step 3 of 3: phosphatidate cytidylyltransferase (EC 2.7.7.41). Genes: EDC37_11653 (A0A4R3K3S8)
  a 1,2-diacyl-sn-glycero-3-phosphate + CTP + H(+) = a CDP-1,2-diacyl-sn-glycerol + diphosphate [RHEA:16229]
